CMP-3-deoxy-D-manno-octulosonate biosynthesis in Legionella feeleii

Class: Nucleotide-sugar biosynthesis. Proteins placed by automatic annotation (unreviewed entries).

Sub-pathway: CMP-3-deoxy-D-manno-octulosonate from 3-deoxy-D-manno-octulosonate and CTP
Step 1 of 1: 3-deoxy-manno-octulosonate cytidylyltransferase (EC 2.7.7.38). Genes: kdsB (Lfee_2045, A0A0W0TKZ2)
  3-deoxy-alpha-D-manno-oct-2-ulosonate + CTP = CMP-3-deoxy-beta-D-manno-octulosonate + diphosphate [RHEA:23448]
